# Photosynthesis > calvin cycle

Organism: Glycine max
Source: MapMan bin assignment (MapMan store resource 533)

Photosynthesis > calvin cycle > ribulose-1,5-bisphosphat carboxylase/oxygenase (RuBisCo) activity (56):
- glyma.04g067500
- glyma.08g365300
- glyma.15g246700
- glyma.18g182200
- glyma.18g182300
- glyma.18g296900
- glyma.19g046900
- glyma.19g047000
- glyma.20g222200
- LOC100305797 (uncharacterized LOC100305797)
- LOC100306026 (uncharacterized LOC100306026)
- LOC100306315 (uncharacterized LOC100306315)
- LOC100500330 (uncharacterized LOC100500330)
- LOC100500567 (uncharacterized LOC100500567)
- LOC100526846 (RbcX-like protein)
- LOC100526969 (RbcX domain-containing protein)
- LOC100527679 (putative ribulose bisphosphate carboxylase small chain)
- LOC100775463 (ruBisCO large subunit-binding protein subunit alpha, chloroplastic-like)
- LOC100777674 (ruBisCO large subunit-binding protein subunit beta, chloroplastic)
- LOC100785937 (ruBisCO large subunit-binding protein subunit beta, chloroplastic)
- LOC100786021 (CBBY-like protein)
- LOC100786585 (uncharacterized LOC100786585)
- LOC100786724 (chaperonin 60 subunit alpha 2, chloroplastic)
- LOC100788324 (protein BUNDLE SHEATH DEFECTIVE 2, chloroplastic)
- LOC100788743 (pentatricopeptide repeat-containing protein MRL1, chloroplastic)
- LOC100793519 (rubisco accumulation factor 1.1, chloroplastic)
- LOC100794084 (probable 2-carboxy-D-arabinitol-1-phosphatase)
- LOC100795157 (chaperonin 60 subunit alpha 2, chloroplastic)
- LOC100796464 (ruBisCO large subunit-binding protein subunit beta, chloroplastic)
- LOC100798495 (probable 2-carboxy-D-arabinitol-1-phosphatase)
- LOC100801721 (ribulose-1,5 bisphosphate carboxylase/oxygenase large subunit N-methyltransferase, chloroplastic)
- LOC100803033 (20 kDa chaperonin, chloroplastic-like)
- LOC100803175 (uncharacterized LOC100803175)
- LOC100803319 (ribulose-1,5 bisphosphate carboxylase/oxygenase large subunit N-methyltransferase, chloroplastic)
- LOC100804915 (20 kDa chaperonin, chloroplastic)
- LOC100806471 (ruBisCO large subunit-binding protein subunit alpha)
- LOC100808293 (protein BUNDLE SHEATH DEFECTIVE 2, chloroplastic)
- LOC100810275 (ribulose bisphosphate carboxylase small chain 1, chloroplastic)
- LOC100813755 (probable pterin-4-alpha-carbinolamine dehydratase, chloroplastic)
- LOC100814164 (pentatricopeptide repeat-containing protein MRL1, chloroplastic)
- LOC100814751 (20 kDa chaperonin, chloroplastic)
- LOC100815328 (RuBisCO assembly factor 2-like)
- LOC100816266 (CBBY-like protein)
- LOC100817115 (20 kDa chaperonin, chloroplastic)
- LOC100818113 (ribulose-1,5 bisphosphate carboxylase/oxygenase large subunit N-methyltransferase, chloroplastic)
- LOC100819369 (ruBisCO large subunit-binding protein subunit beta, chloroplastic)
- LOC100820127 (chaperonin-like RbcX protein)
- LOC547605 (ribulose-1,5-bisphosphate carboxylase small subunit rbcS2)
- rbcL (RuBisCO large subunit)
- RBCS1 (Ribulose bisphosphate carboxylase small chain 1, chloroplastic)
- RBCS2 (ribulose bisphosphate carboxylase small chain 1, chloroplastic-like)
- RCA03 (ribulose bisphosphate carboxylase/oxygenase activase 1, chloroplastic-like)
- RCA11 (ribulose bisphosphate carboxylase/oxygenase activase, chloroplastic-like)
- RCA14 (ribulose bisphosphate carboxylase/oxygenase activase 1, chloroplastic-like)
- RCAALPHA (ribulose bisphosphate carboxylase/oxygenase activase 1, chloroplastic-like)
- RCABETA (ribulose bisphosphate carboxylase/oxygenase activase, chloroplastic-like)

Photosynthesis > calvin cycle > phosphopentose epimerase (2):
LOC100817791 LOC100786514

Photosynthesis > calvin cycle > phosphoribulokinase (PRK) (2):
- LOC100777515 (phosphoribulokinase, chloroplastic)
- LOC100807126 (phosphoribulokinase, chloroplastic)

Photosynthesis > calvin cycle > NADPH-dependent malate dehydrogenase (NADP-MDH) (2):
- LOC100782567 (malate dehydrogenase [NADP], chloroplastic)
- LOC100305890 (malate dehydrogenase [NADP], chloroplastic)

Photosynthesis > calvin cycle > phosphoglycerate kinase (2):
LOC100795933, LOC100801951

Photosynthesis > calvin cycle > glyceraldehyde 3-phosphate dehydrogenase (GAPDH) activity (8):
- LOC100803973 (calvin cycle protein CP12-2, chloroplastic)
- LOC100806482 (glyceraldehyde-3-phosphate dehydrogenase B, chloroplastic-like)
- LOC100812118 (calvin cycle protein CP12-1, chloroplastic)
- LOC100812168 (calvin cycle protein CP12-2, chloroplastic)
- LOC100814289 (calvin cycle protein CP12-2, chloroplastic)
- LOC100815649 (glyceraldehyde-3-phosphate dehydrogenase A, chloroplastic)
- LOC732571 (glyceraldehyde-3-phosphate dehydrogenase B subunit)
- LOC732655 (glyceraldehyde-3-phosphate dehydrogenase A subunit)

Photosynthesis > calvin cycle > triosephosphate isomerase (4):
- LOC100819824 (triosephosphate isomerase, chloroplastic)
- LOC100799358 (triosephosphate isomerase, chloroplastic-like)
- LOC100812398 (triosephosphate isomerase, chloroplastic)
- LOC100798459 (triosephosphate isomerase, chloroplastic-like)

Photosynthesis > calvin cycle > fructose 1,6-bisphosphate aldolase (7):
- glyma.12g153000
- LOC100775844 (putative fructose-bisphosphate aldolase 2)
- LOC100786504 (putative fructose-bisphosphate aldolase 3, chloroplastic)
- LOC100798677 (fructose-bisphosphate aldolase 1, chloroplastic)
- LOC100802732 (fructose-bisphosphate aldolase 3, chloroplastic)
- LOC100818383 (fructose-bisphosphate aldolase 1, chloroplastic)
- LOC100818915 (fructose-bisphosphate aldolase 1, chloroplastic)

Photosynthesis > calvin cycle > fructose-1,6-bisphosphatase (2):
- FBP (fructose-1,6-bisphosphatase)
- LOC100799873 (fructose-1,6-bisphosphatase, chloroplastic)

Photosynthesis > calvin cycle > transketolase (3):
- LOC100818028 (transketolase, chloroplastic)
- LOC100805786 (transketolase, chloroplastic)
- LOC100781676 (transketolase, chloroplastic)

Photosynthesis > calvin cycle > sedoheptulose-1,7-bisphosphatase (2):
LOC100788090, LOC100786122

Photosynthesis > calvin cycle > ribose 5-phosphate isomerase (2):
- LOC100781866 (probable ribose-5-phosphate isomerase 3, chloroplastic)
- LOC100792666 (probable ribose-5-phosphate isomerase)

Identifier: 1.2
Parent bin: Photosynthesis
Child terms with annotated genes: Photosynthesis > calvin cycle > ribulose-1,5-bisphosphat carboxylase/oxygenase (RuBisCo) activity (56); Photosynthesis > calvin cycle > phosphopentose epimerase (2); Photosynthesis > calvin cycle > phosphoribulokinase (PRK) (2); Photosynthesis > calvin cycle > NADPH-dependent malate dehydrogenase (NADP-MDH) (2); Photosynthesis > calvin cycle > phosphoglycerate kinase (2); Photosynthesis > calvin cycle > glyceraldehyde 3-phosphate dehydrogenase (GAPDH) activity (8); Photosynthesis > calvin cycle > triosephosphate isomerase (4); Photosynthesis > calvin cycle > fructose 1,6-bisphosphate aldolase (7); Photosynthesis > calvin cycle > fructose-1,6-bisphosphatase (2); Photosynthesis > calvin cycle > transketolase (3); Photosynthesis > calvin cycle > sedoheptulose-1,7-bisphosphatase (2); Photosynthesis > calvin cycle > ribose 5-phosphate isomerase (2)
